Organism: Mus musculus (translated from human by orthology)

Regulation collected from pathway and interaction resources:
- Csnk2b (Casein kinase II subunit beta) activates [this gene product] [HINT, HPRD, HPRD-phos, Lit-BM-17, PhosphoSite, SIGNOR, SPIKE, iPTMnet, phosphoELM; PMID 10512750, 11710515, 12748192, 12470599, 16713569]
- Cul1 (Cullin-1) activates [this gene product] [BioGRID, HINT, HPRD, SIGNOR, SPIKE; PMID 11506706, 10230407, 19250909, 10851089, 16189514]
- Csnk2a1 (Casein kinase II subunit alpha) activates [this gene product] [HINT, HPRD, PhosphoPoint, PhosphoSite, RLIMS-P, SIGNOR, Wang, iPTMnet, phosphoELM; PMID 10512750, 12470599, 12748192, 16874460]
- Csnk2a2 (Casein kinase II subunit alpha') acts on [this gene product] [HPRD, PhosphoPoint, PhosphoSite, phosphoELM; PMID 12748192]
- Ar (Androgen receptor) regulates transcription of [this gene product] [HTRIdb; PMID 20610535]
- E2f4 (Transcription factor E2F4) regulates transcription of [this gene product] [HTRIdb; PMID 17531812]
- Foxp3 (Forkhead box protein P3) regulates transcription of [this gene product] [HTRIdb; PMID 20554955]
- Nr4a1 (Nuclear receptor subfamily 4 group A member 1) represses transcription of [this gene product] [TRRUST, DoRothEA confidence D; PMID 22159226]
- Transcription factors without a cited paper, each regulates transcription of [this gene product]: Hif1a [TFe, DoRothEA confidence A]
- Binding partners, no direction known: Asb1 [HINT, IntAct, SPIKE; PMID 16325183, 33961781]; Asb2 [DOMINO, SPIKE; PMID 16325183]; Asb6 [HINT, IntAct, SPIKE; PMID 16325183, 33961781]; Asb7 [HINT, IntAct, SPIKE; PMID 16325183, 33961781]; Btrc [HINT, InnateDB; PMID 17217622, 27910872]; Casp7 [HPRD, SPIKE; PMID 10082581, 16189514]; Cul2 [HINT, HPRD, Lit-BM-17, SPIKE; PMID 10230407, 19250909, 16189514]; Cul4a [HINT, Lit-BM-17, SPIKE; PMID 10230407, 19250909, 33961781, 16189514]; Cul5 [HINT, HPRD, HuRI, IntAct; PMID 10230407, 19250909, 23333304, 24076655, 24438103, 25505247, 25912140, 27591266, 29958295, 32145688, 32513959, 33961781, 34518685, 35982156, 36253371, 21516116, 25416956, 32296183]; Ikbkg [InnateDB, Lit-BM-17; PMID 20098747]; Itm2c [HPRD, SPIKE; PMID 16189514]; Lrrc41 [HINT, InnateDB; PMID 15601820, 33961781]; Socs3 [HINT, InnateDB; PMID 15601820, 24438103]; Spsb2 [HINT, InnateDB; PMID 15601820, 33961781]; Ube2d1 [HINT, Lit-BM-17, SPIKE; PMID 18799729, 19037258, 20603330, 21737450, 24044920, 24438103, 27697924, 28453520, 31387940, 33511555, 19549727]; Ube2d2 [BioGRID, HINT, Lit-BM-17, SPIKE; PMID 37432316, 24438103, 36395886, 36608670, 19549727]; Ube2f [HINT, Lit-BM-17; PMID 19250909, 23300442, 25912140, 27591266, 29958295, 34518685, 35982156, 36253371]; Wsb1 [HINT, InnateDB; PMID 15601820, 33961781]

Target: Rnf7l
Identifier: D3Z497